RNA processing > pre-mRNA splicing > spliceosome-associated non-snRNP factor activities > SMU splicing factor complex > component SMU2
Ananas comosus, MapMan bin assignment (PLAZA 5.0)

Identifier: 16.2.6.10.2
Parent bin: RNA processing > pre-mRNA splicing > spliceosome-associated non-snRNP factor activities > SMU splicing factor complex

Genes assigned to this bin (1):
- LOC109719087 (suppressor of mec-8 and unc-52 protein homolog 2)
